# Atrazine degradation - Mycolicibacterium phocaicum
KEGG pathway mphu00791
Organism: Mycolicibacterium phocaicum (Prokaryotes > Bacteria > Actinomycetota > Mycolicibacterium)
The steps and any description are KEGG's general ones. This genome's genes are matched to them by orthology.
Class: Metabolism > Xenobiotics biodegradation and metabolism

Reactions
* Urea => CO2. Urea + H2O <=> CO2 + 2 Ammonia (R00131, EC 3.5.1.5). Catalysed by urease subunit alpha: ureC (MPHO_05510); urease subunit beta: ureB (MPHO_05500); urease subunit gamma: ureA (MPHO_05490).
* Urea => Urea-1-carboxylate. ATP + Urea + HCO3- <=> ADP + Orthophosphate + Urea-1-carboxylate (R00774, EC 6.3.4.6). Catalysed by urea/guanidine carboxylase: MPHO_02710.
* Urea-1-carboxylate => CO2. Urea-1-carboxylate + H2O <=> 2 CO2 + 2 Ammonia (R00005, EC 3.5.1.54). Catalysed by allophanate hydrolase: atzF (MPHO_02720), MPHO_34670.
* Urea => HCO3-. Urea + 2 H2O <=> HCO3- + 2 Ammonia (R13420, EC 3.5.1.5). Catalysed by urease subunit alpha: ureC; urease subunit beta: ureB; urease subunit gamma: ureA.
* Biuret => Urea-1-carboxylate. Biuret + H2O <=> Urea-1-carboxylate + Ammonia (R05563, EC 3.5.1.84). Catalysed by biuret amidohydrolase: MPHO_01590.
* ATP + Guanidine + HCO3- <=> ADP + Orthophosphate + Carboxyguanidine (R13626, EC 6.3.4.26). Catalysed by urea/guanidine carboxylase: MPHO_02710.
